DUMP biosynthesis in Mucilaginibacter psychrotolerans

Class: Pyrimidine metabolism. Proteins placed by automatic annotation (unreviewed entries).

Sub-pathway: dUMP from dCTP (dUTP route)
Step 2 of 2: dUTP diphosphatase (EC 3.6.1.23). Genes: dut (E2R66_09765, A0A4Y8SI40)
  dUTP + H2O = dUMP + diphosphate + H(+) [RHEA:10248]
